Organism: Oropetium thomaeum
Source: MapMan bin assignment (PLAZA 5.0)

Genes assigned to this bin (1):
- Ot_Chr10_g24994

MapMan bin: Vesicle trafficking > ER export trafficking > vesicle tethering > TRAPP-I tethering complex > component TRAPPC4/TRS23
Identifier: 22.1.3.1.4
Parent bin: Vesicle trafficking > ER export trafficking > vesicle tethering > TRAPP-I tethering complex
